A KEGG organism pathway
Organism: Advenella mimigardefordensis (Prokaryotes > Bacteria > Betaproteobacteria > Advenella)
Derived from the reference map by orthology, which does not show that the pathway is active here.

[Reaction sequence 1 (genes listed for only part of it)]
1) D-Glucose 1-phosphate => dTDP-glucose. Reaction R02328. No gene is listed for this step.
2) dTDP-glucose => dTDP-4-oxo-6-deoxy-D-glucose. dTDP-glucose <=> dTDP-4-oxo-6-deoxy-D-glucose + H2O (R06513, EC 4.2.1.46). Catalysed by dTDP-glucose 4,6-dehydratase: MIM_c38820.
3) dTDP-4-oxo-6-deoxy-D-glucose <=> dTDP-4-dehydro-beta-L-rhamnose (R06514, EC 5.1.3.13). Catalysed by dTDP-4-dehydrorhamnose 3,5-epimerase: MIM_c38810.
4) dTDP-4-dehydro-beta-L-rhamnose => dTDP-L-rhamnose. dTDP-L-rhamnose + NADP+ <=> dTDP-4-dehydro-beta-L-rhamnose + NADPH + H+ (R02777, EC 1.1.1.133). Catalysed by dTDP-4-dehydrorhamnose reductase: rmlD (MIM_c22930).

[Further reactions]
* D-Glucose 1-phosphate <=> D-Glucose 6-phosphate (R08639, EC 5.4.2.2). Catalysed by phosphomannomutase / phosphoglucomutase: pgm (MIM_c32500).
* 1D-myo-Inositol 3-phosphate => myo-Inositol. 1D-myo-Inositol 3-phosphate + H2O <=> myo-Inositol + Orthophosphate (R01187, EC 3.1.3.25). Catalysed by myo-inositol-1(or 4)-monophosphatase: suhB1 (MIM_c09870), suhB2 (MIM_c12420).

This pathway is Streptomycin biosynthesis - Advenella mimigardefordensis.
KEGG pathway amim00521
Class: Metabolism > Biosynthesis of other secondary metabolites
